Pyrimidine synthesis in Klebsiella pneumoniae ERR2221368
Subsystem of AGORA2 Klebsiella pneumoniae ERR2221368, a genome-scale metabolic model of Klebsiella pneumoniae ERR2221368, version 2.01. It holds 23 reactions and 20 genes.
Reactions are grouped by the subsystem they have in other AGORA2 strains.

- 2 ATP + L-glutamine + H2O + Bicarbonate => 2 ADP + Carbamoyl phosphate + L-glutamate + 2 H+ + phosphate in the cytoplasm. Carbamoyl-Phosphate Synthase (Glutamine-Hydrolysing) (EC 6.3.5.5), encoded by ERR2221368.contigs.RAST.CDS.2883 and ERR2221368.contigs.RAST.CDS.2882.
- L-aspartate + Carbamoyl phosphate => N-Carbamoyl-L-aspartate + H+ + phosphate in the cytoplasm. aspartate carbamoyltransferase (EC 2.1.3.2), encoded by ERR2221368.contigs.RAST.CDS.1101 or ERR2221368.contigs.RAST.CDS.1102.
- (S)-dihydroorotate + H2O <=> N-Carbamoyl-L-aspartate + H+ in the cytoplasm. Dihydroorotase (EC 3.5.2.3), encoded by ERR2221368.contigs.RAST.CDS.3718.
- ATP + L-glutamine + H2O + UTP => ADP + CTP + L-glutamate + 2 H+ + phosphate in the cytoplasm. CTP Synthase (Glutamine) (EC 6.3.4.2), encoded by ERR2221368.contigs.RAST.CDS.1523 or ERR2221368.contigs.RAST.CDS.3312.
- (S)-dihydroorotate + Ubiquinone-8 => Orotate + Ubiquinol-8 in the cytoplasm. dihydoorotic acid dehydrogenase (quinone8) (EC 1.3.5.2), encoded by ERR2221368.contigs.RAST.CDS.3809.
- Orotate + 5-Phospho-alpha-D-ribose 1-diphosphate => Orotidine 5-phosphate + Diphosphate in the cytoplasm. Orotidine-5-phosphate pyrophosphate phosphoribosyltransferase (EC 2.4.2.10), encoded by ERR2221368.contigs.RAST.CDS.2586.
- H+ + Orotidine 5-phosphate => CO2 + UMP in the cytoplasm. Orotidine-5-Phosphate Decarboxylase (EC 4.1.1.23), encoded by ERR2221368.contigs.RAST.CDS.1414.
- (S)-dihydroorotate + Menaquinone 8 => Menaquinol 8 + Orotate in the cytoplasm. dihydroorotic acid (menaquinone-8) (EC 1.3.5.2), encoded by ERR2221368.contigs.RAST.CDS.3809.
- ATP + Uridine => ADP + H+ + UMP in the cytoplasm. Uridine Kinase (ATP:Uridine) (EC 2.7.1.213, 2.7.1.48), encoded by ERR2221368.contigs.RAST.CDS.3875.
- Cytidine + dCTP => CMP + dCDP + H+ in the cytoplasm. cytidine kinase (dCTP:Cytidine) (EC 2.7.1.48), encoded by ERR2221368.contigs.RAST.CDS.3875.
- Cytidine + dUTP => CMP + dUDP + H+ in the cytoplasm. cytidine kinase (dUTP:Cytidine) (EC 2.7.1.48), encoded by ERR2221368.contigs.RAST.CDS.3875.
- Cytidine + dATP => CMP + dADP + H+ in the cytoplasm. cytidine kinase (dATP:Cytidine) (EC 2.7.1.48), encoded by ERR2221368.contigs.RAST.CDS.3875.
- Cytidine + dGTP => CMP + dGDP + H+ in the cytoplasm. cytidine kinase (dGTP:Cytidine) (EC 2.7.1.48), encoded by ERR2221368.contigs.RAST.CDS.3875.
- Cytidine + dTTP => CMP + dTDP + H+ in the cytoplasm. cytidine kinase (dTTP:Cytidine) (EC 2.7.1.48), encoded by ERR2221368.contigs.RAST.CDS.3875.
- GTP + Uridine => GDP + H+ + UMP in the cytoplasm. uridine kinase (GTP:Uridine) (EC 2.7.1.48), encoded by ERR2221368.contigs.RAST.CDS.3875.
- ITP(3-) + Uridine => H+ + IDP(3-) + UMP in the cytoplasm. uridine kinase (ITP:Uridine) (EC 2.7.1.48), encoded by ERR2221368.contigs.RAST.CDS.3875.
- Uridine + UTP => H+ + UDP + UMP in the cytoplasm. uridine kinase (UTP:Uridine) (EC 2.7.1.48), encoded by ERR2221368.contigs.RAST.CDS.3875.
- dCTP + Uridine => dCDP + H+ + UMP in the cytoplasm. uridine kinase (dCTP:Uridine) (EC 2.7.1.48), encoded by ERR2221368.contigs.RAST.CDS.3875.
- dUTP + Uridine => dUDP + H+ + UMP in the cytoplasm. uridine kinase (dUTP:Uridine) (EC 2.7.1.48), encoded by ERR2221368.contigs.RAST.CDS.3875.
- dATP + Uridine => dADP + H+ + UMP in the cytoplasm. uridine kinase (dATP:Uridine) (EC 2.7.1.48), encoded by ERR2221368.contigs.RAST.CDS.3875.
- dGTP + Uridine => dGDP + H+ + UMP in the cytoplasm. uridine kinase (dGTP:Uridine) (EC 2.7.1.48), encoded by ERR2221368.contigs.RAST.CDS.3875.
- dTTP + Uridine => dTDP + H+ + UMP in the cytoplasm. uridine kinase (dTTP:Uridine) (EC 2.7.1.48), encoded by ERR2221368.contigs.RAST.CDS.3875.
- alpha-D-Ribose 5-phosphate + uracil <=> H2O + Pseudouridine 5-phosphate in the cytoplasm. yUMP synthetase (EC 4.2.1.70), encoded by (ERR2221368.contigs.RAST.CDS.4072 and ERR2221368.contigs.RAST.CDS.953) or ((ERR2221368.contigs.RAST.CDS.2866 or ERR2221368.contigs.RAST.CDS.4370) and ERR2221368.contigs.RAST.CDS.1559 and ERR2221368.contigs.RAST.CDS.3977 and ERR2221368.contigs.RAST.CDS.3523 and ERR2221368.contigs.RAST.CDS.3708 and ERR2221368.contigs.RAST.CDS.1428).

Genes: ERR2221368.contigs.RAST.CDS.1101, ERR2221368.contigs.RAST.CDS.1102, ERR2221368.contigs.RAST.CDS.2883, ERR2221368.contigs.RAST.CDS.2882, ERR2221368.contigs.RAST.CDS.1523, ERR2221368.contigs.RAST.CDS.3312, ERR2221368.contigs.RAST.CDS.3809, ERR2221368.contigs.RAST.CDS.3718, ERR2221368.contigs.RAST.CDS.1414, ERR2221368.contigs.RAST.CDS.2586, ERR2221368.contigs.RAST.CDS.3875, ERR2221368.contigs.RAST.CDS.4072, ERR2221368.contigs.RAST.CDS.953, ERR2221368.contigs.RAST.CDS.2866, ERR2221368.contigs.RAST.CDS.4370, ERR2221368.contigs.RAST.CDS.1559, ERR2221368.contigs.RAST.CDS.3977, ERR2221368.contigs.RAST.CDS.3523, ERR2221368.contigs.RAST.CDS.3708, ERR2221368.contigs.RAST.CDS.1428